L-isoleucine biosynthesis in Burkholderia vietnamiensis G4

Class: Amino-acid biosynthesis. Proteins placed by automatic annotation (unreviewed entries).

Sub-pathway: 2-oxobutanoate from L-threonine
Step 1 of 1: threonine ammonia-lyase (EC 4.3.1.19). Genes: ilvA (Bcep1808_2842, A4JHT0), ilvA (Bcep1808_5153, A4JPA1)
  L-threonine = 2-oxobutanoate + NH4(+) [RHEA:22108]

Sub-pathway: L-isoleucine from 2-oxobutanoate
Step 1 of 4: acetolactate synthase (EC 2.2.1.6). Genes: Bcep1808_2348 (A4JGE4), Bcep1808_2349 (A4JGE5)
  2 pyruvate + H(+) = (2S)-2-acetolactate + CO2 [RHEA:25249]
Step 4 of 4: branched-chain-amino-acid transaminase (EC 2.6.1.42). Genes: ilvE (Bcep1808_2746, A4JHI4)
  L-isoleucine + 2-oxoglutarate = (S)-3-methyl-2-oxopentanoate + L-glutamate [RHEA:24801]
  L-valine + 2-oxoglutarate = 3-methyl-2-oxobutanoate + L-glutamate [RHEA:24813]
  L-leucine + 2-oxoglutarate = 4-methyl-2-oxopentanoate + L-glutamate [RHEA:18321]
